Coenzyme A biosynthesis in Pedobacter petrophilus

Class: Cofactor biosynthesis. Proteins placed by automatic annotation (unreviewed entries).

Sub-pathway: CoA from (R)-pantothenate
Step 1 of 5: pantothenate kinase (EC 2.7.1.33). Genes: coaX (GJU39_11515, A0A7K0G169)
  (R)-pantothenate + ATP = (R)-4'-phosphopantothenate + ADP + H(+) [RHEA:16373]
Step 3 of 5: phosphopantothenoylcysteine decarboxylase (EC 4.1.1.36); phosphopantothenate--cysteine ligase (CTP) (EC 6.3.2.5). Genes: coaBC (GJU39_01195, A0A7K0FUR6)
  N-[(R)-4-phosphopantothenoyl]-L-cysteine + H(+) = (R)-4'-phosphopantetheine + CO2 [RHEA:16793]
  (R)-4'-phosphopantothenate + L-cysteine + CTP = N-[(R)-4-phosphopantothenoyl]-L-cysteine + CMP + diphosphate + H(+) [RHEA:19397]
Step 4 of 5: pantetheine-phosphate adenylyltransferase (EC 2.7.7.3). Genes: coaD (GJU39_18470, A0A7K0G2M5)
  (R)-4'-phosphopantetheine + ATP + H(+) = 3'-dephospho-CoA + diphosphate [RHEA:19801]
Step 5 of 5: dephospho-CoA kinase (EC 2.7.1.24). Genes: coaE (GJU39_03875, A0A7K0FUF8)
  3'-dephospho-CoA + ATP = ADP + CoA + H(+) [RHEA:18245]
